Cellular respiration > tricarboxylic acid cycle > succinate dehydrogenase complex > components
Lotus japonicus, MapMan bin assignment (MapMan store resource 543)

Identifier: 2.3.6.1
Parent bin: Cellular respiration > tricarboxylic acid cycle > succinate dehydrogenase complex
Child terms with annotated genes: Cellular respiration > tricarboxylic acid cycle > succinate dehydrogenase complex > components > flavoprotein component SDH1 (1); Cellular respiration > tricarboxylic acid cycle > succinate dehydrogenase complex > components > iron-sulphur component SDH2 (3); Cellular respiration > tricarboxylic acid cycle > succinate dehydrogenase complex > components > membrane-anchor component SDH3 (1); Cellular respiration > tricarboxylic acid cycle > succinate dehydrogenase complex > components > membrane-anchor component SDH4 (1); Cellular respiration > tricarboxylic acid cycle > succinate dehydrogenase complex > components > component SDH5 (1); Cellular respiration > tricarboxylic acid cycle > succinate dehydrogenase complex > components > component SDH6 (1)

Cellular respiration > tricarboxylic acid cycle > succinate dehydrogenase complex > components > flavoprotein component SDH1 (1):
lotjagi4g1v0116700

Cellular respiration > tricarboxylic acid cycle > succinate dehydrogenase complex > components > iron-sulphur component SDH2 (3):
- lotjagi1g1v0617600
- lotjagi1g1v0218600_lc
- lotjagi1g1v0616900

Cellular respiration > tricarboxylic acid cycle > succinate dehydrogenase complex > components > membrane-anchor component SDH3 (1):
lotjagi3g1v0466200

Cellular respiration > tricarboxylic acid cycle > succinate dehydrogenase complex > components > membrane-anchor component SDH4 (1):
lotjagi1g1v0184300

Cellular respiration > tricarboxylic acid cycle > succinate dehydrogenase complex > components > component SDH5 (1):
- lotjagi5g1v0025900

Cellular respiration > tricarboxylic acid cycle > succinate dehydrogenase complex > components > component SDH6 (1):
lotjagi2g1v0139600
